Organism: Sphaerotilus natans subsp. natans DSM 6575. Proteins placed by automatic annotation (unreviewed entries).

Sub-pathway: glutathione from L-cysteine and L-glutamate
Step 2 of 2: glutathione synthase (EC 6.3.2.3). Genes: gshB (X805_01670, A0A059KS42)
  gamma-L-glutamyl-L-cysteine + glycine + ATP = glutathione + ADP + phosphate + H(+) [RHEA:13557]

Pathway: glutathione biosynthesis (sulfur metabolism) in Sphaerotilus natans subsp. natans DSM 6575.
